Protein translocation > nucleus > nucleocytoplasmic transport > nuclear pore complex (NPC) > linker subcomplex > scaffold nucleoporin (NUP88)
Erigeron canadensis, MapMan bin assignment (PLAZA 5.0)

Identifier: 23.5.1.1.3.2
Parent bin: Protein translocation > nucleus > nucleocytoplasmic transport > nuclear pore complex (NPC) > linker subcomplex

Genes assigned to this bin (1):
- ECA238G2434
